Glycogen biosynthesis in Thetidibacter halocola

Class: Glycan biosynthesis. Proteins placed by automatic annotation (unreviewed entries).

Member: glucose-1-phosphate adenylyltransferase (EC 2.7.7.27). Genes: glgC (KB874_03820, A0A8J7WB86)
  alpha-D-glucose 1-phosphate + ATP + H(+) = ADP-alpha-D-glucose + diphosphate [RHEA:12120]
Member: starch synthase (EC 2.4.1.21). Genes: glgA (KB874_03815, A0A8J7WDR6)
  [(1->4)-alpha-D-glucosyl](n) + ADP-alpha-D-glucose = [(1->4)-alpha-D-glucosyl](n+1) + ADP + H(+) [RHEA:18189]
Other members. Genes: glgB (KB874_03825, A0A8J8B775)
